Protein lipoylation via exogenous pathway in Klebsiella aerogenes KCTC 2190

Class: Protein modification. Proteins placed by automatic annotation (unreviewed entries).

Sub-pathway: protein N(6)-(lipoyl)lysine from lipoate
Step 1 of 2: lipoate--protein ligase (EC 6.3.1.20). Genes: lplA (EAE_10600, A0A0H3FNI0)
  L-lysyl-[lipoyl-carrier protein] + (R)-lipoate + ATP = N(6)-[(R)-lipoyl]-L-lysyl-[lipoyl-carrier protein] + AMP + diphosphate + H(+) [RHEA:49288]
